Organism: Pollutimonas bauzanensis. Proteins placed by automatic annotation (unreviewed entries).

Member: glycine hydroxymethyltransferase (EC 2.1.2.1). Genes: glyA (SAMN04488135_103506, A0A1M5TXD7)
  (6R)-5,10-methylene-5,6,7,8-tetrahydrofolate + glycine + H2O = (6S)-5,6,7,8-tetrahydrofolate + L-serine [RHEA:15481]
Member: methylenetetrahydrofolate reductase (NADH) (EC 1.5.1.54); methylenetetrahydrofolate reductase [NAD(P)H] (EC 1.5.1.20). Genes: SAMN04488135_103277 (A0A1M5T5P0)
  (6S)-5-methyl-5,6,7,8-tetrahydrofolate + NAD(+) = (6R)-5,10-methylene-5,6,7,8-tetrahydrofolate + NADH + H(+) [RHEA:19821]
Member: methylenetetrahydrofolate dehydrogenase (NADP(+)) (EC 1.5.1.5); methenyltetrahydrofolate cyclohydrolase (EC 3.5.4.9). Genes: folD (SAMN04488135_113147, A0A1M5ZBX2)
  (6R)-5,10-methylene-5,6,7,8-tetrahydrofolate + NADP(+) = (6R)-5,10-methenyltetrahydrofolate + NADPH [RHEA:22812]
  (6R)-5,10-methenyltetrahydrofolate + H2O = (6R)-10-formyltetrahydrofolate + H(+) [RHEA:23700]

Pathway: tetrahydrofolate interconversion (one-carbon metabolism) in Pollutimonas bauzanensis.
